Organism: Globisporangium ultimum DAOM BR144. Proteins placed by automatic annotation (unreviewed entries).

Sub-pathway: CDP-diacylglycerol from sn-glycerol 3-phosphate
Step 3 of 3: phosphatidate cytidylyltransferase (EC 2.7.7.41). Genes: PYU1_G010960 (K3X184), PYU1_G011765 (K3X3J2), PYU1_G011773 (K3X3K0), PYU1_G012701 (K3X678)
  a 1,2-diacyl-sn-glycero-3-phosphate + CTP + H(+) = a CDP-1,2-diacyl-sn-glycerol + diphosphate [RHEA:16229]

Not placed at a step:
Other members. Genes: PYU1_G007986 (K3WSQ8)

Pathway: CDP-diacylglycerol biosynthesis (phospholipid metabolism) in Globisporangium ultimum DAOM BR144.
